OGFR
Organism: Pan troglodytes

Ligands in cell-cell communication lists:
PENK: listed by ConnectomeDB2025; inferred from the human pair; PMID 17332915